EMBL GEMs Simiduia agarivorans SA1 DSM 21679: Valine, leucine and isoleucine degradation
Organism: Simiduia agarivorans SA1 DSM 21679
4 reactions and 2 genes.
The model file names no subsystems; reactions are grouped by the subsystem or pathway that their identifiers have in BiGG, VMH, KEGG or MetaCyc, so a group may be only a fragment of its pathway.

1. 3-hydroxyacyl-CoA dehydratase (3-hydroxyisobutyryl-CoA) (mitochondria), EC 4.2.1.17
   H2O + 2-Methylprop-2-enoyl-CoA -> (S)-3-Hydroxyisobutyryl-CoA  (cytosol)

2. 2 Methylprop 2 enoyl CoA  2 Methylbut 2 enoyl CoA, EC 4.2.1.17
   H2O + Trans-2-Methylbut-2-enoyl-CoA <-> (S)-3-Hydroxy-2-methylbutyryl-CoA  (cytosol)
   Genes: WP_015047467.1

3. 3 hydroxyacyl CoA dehydrogenase  2 Methylacetoacetyl CoA, EC 1.1.1.35
   NAD+ + (S)-3-Hydroxy-2-methylbutyryl-CoA <-> H+ + NADH + 2-Methyl-3-acetoacetyl-CoA  (cytosol)

4. 2-Methylacetyl-CoA thiolase, EC 2.3.1.9
   CoA + 2-Methyl-3-acetoacetyl-CoA -> Acetyl-CoA + Propanoyl-CoA  (cytosol)
   Genes: WP_015049111.1

Genes: WP_015047467.1, WP_015049111.1